tetrapyrrole biosynthesis I (from glutamate)

Organism: Solanum melongena
Source: EggplantCyc enzyme list, placed on PMN pathways by enzyme name (computationally predicted pathway/genome database)

Steps:
1. a tRNAglu + L-glutamate + ATP => an L-glutamyl-[tRNAGlu] + diphosphate + AMP (EC 6.1.1.17; GLURS-RXN)
   no enzyme is linked to this step in the database
2. an L-glutamyl-[tRNAGlu] + NADPH + H+ => (S)-4-amino-5-oxopentanoate + NADP+ + a tRNAglu (EC 1.2.1.70; GLUTRNAREDUCT-RXN)
   enzyme: glutamyl-tRNA reductase, encoded by SME2.5_00057.1_G00010.1, SME2.5_01284.1_G00015.1
3. (S)-4-amino-5-oxopentanoate => 5-aminolevulinate (EC 5.4.3.8; GSAAMINOTRANS-RXN)
   enzyme: glutamate-1-semialdehyde aminotransferase, encoded by SME2.5_05323.1_G00005.1, SME2.5_05323.1_G00006.1
4. 2 5-aminolevulinate => H+ + 2 H2O + porphobilinogen (EC 4.2.1.24; PORPHOBILSYNTH-RXN)
   enzyme: porphobilinogen synthase, encoded by SME2.5_04308.1_G00003.1
5. 4 porphobilinogen + H2O => preuroporphyrinogen + 4 ammonium (EC 2.5.1.61; OHMETHYLBILANESYN-RXN)
   enzyme: hydroxymethylbilane synthase, encoded by SME2.5_04464.1_G00001.1, SME2.5_06572.1_G00003.1
6. preuroporphyrinogen => uroporphyrinogen-III + H2O (EC 4.2.1.75; UROGENIIISYN-RXN)
   enzyme: uroporphyrinogen-III synthase, encoded by SME2.5_15780.1_G00001.1

Genes (8): SME2.5_00057.1_G00010.1, SME2.5_01284.1_G00015.1, SME2.5_05323.1_G00005.1, SME2.5_05323.1_G00006.1, SME2.5_04308.1_G00003.1, SME2.5_04464.1_G00001.1, SME2.5_06572.1_G00003.1, SME2.5_15780.1_G00001.1

Identifier: PWY-5188
Pathway class: Tetrapyrrole Biosynthesis
Part of: superpathay of heme b biosynthesis from glutamate
Linked pathways: uroporphyrinogen-III -> heme b biosynthesis II (oxygen-independent) -> siroheme biosynthesis
Evidence in the reference record: experimental

Summary (from the reference record of this pathway):
Tetrapyrroles are compounds whose molecules have four rings of the pyrrole type, generally linked together by single-atom bridges between the alpha positions of the five-membered pyrrole rings. Tetrapyrroles function as a metal-binding cofactor in many important enzymes, proteins and pigments, such as heme, chlorophyll, cobalamine (vitamin B12), siroheme, and cofator F430. The biosynthesis of all of these cofactors start in a similar manner, with the production of the intermediate uroporphyrinogen-III. This intermediate is an important branch point: its methylation directs it toward siroheme, cobalamin or cofactor F430 synthesis, while decarboxylation directs it toward the synthesis of heme and chlorophyll [PMID 14633982]. The tetrapyrrole biosynthetic pathway shown here, which starts with glutamate, is found in plants, many bacteria (including Escherichia coli), and the archaea. The bisynthetic pathway proceed proceed through the important intermediate uroporphyrinogen-III, which is a major branch point that leads to biosynthesis of different tetrapyrrole compounds.
